Organism: Caldanaerobacter subterraneus sub tengcongensis MB4, genome GCF_000007085.1 (Clostridia); 2 of 6 orthologous groups of one pathway present.

- PpsA, Phosphoenolpyruvate synthase/pyruvate phosphate dikinase (COG0574; EC 2.7.9.1;EC 2.7.9.2): TTE_RS00810 (WP_011024665.1, 556 aa), TTE_RS04725 (WP_011025355.1, 875 aa)
- PckA, Phosphoenolpyruvate carboxykinase, ATP-dependent (COG1866; EC 4.1.1.49): TTE_RS08570 (WP_011025979.1, 521 aa)
Not found in this genome: PckG (COG1274), Fbp (COG0158), FbpC (COG3855), SuhB (COG0483)

Pathway or system: Gluconeogenesis.
